Organism: Devosia enhydra. Proteins placed by automatic annotation (unreviewed entries).

Member: L-rhamnose mutarotase (EC 5.1.3.32). Genes: rhaM (SAMN02983003_3966, A0A1K2I4W7)
  alpha-L-rhamnose = beta-L-rhamnose [RHEA:25584]

Pathway: L-rhamnose metabolism (carbohydrate metabolism) in Devosia enhydra.
